# Scf00016.g2353 targets (part 1 of 2)

Organism: Utricularia gibba
Source: PlantRegMap
Method: promoter scan with the factor's binding motif, no further support

Genes with the motif in their promoter (2548):
Scf00053.g5671 Scf00297.g14962 Scf00487.g18483 Scf04204.g26394 Scf00376.g16545 Scf00168.g11318 ctg12421.g26831 Scf00041.g4730 Scf00023.g3139 Scf00238.g13506 Scf00795.g21829 Scf00018.g2528 Scf00004.g896 Scf01050.g23467 Scf00013.g2024 Scf00268.g14242 Scf01098.g23705 Scf01820.g25390 Scf00964.g22999 Scf00014.g2096 Scf00019.g2738 Scf00005.g1028 Scf00100.g8442 ctg26371.g27641 Scf00065.g6495
Scf00003.g619 Scf00012.g1911 Scf01150.g23946 Scf00068.g6654 Scf00082.g7451 Scf00162.g11121 Scf00066.g6585 ctg50739.g28297 Scf00107.g8792 Scf00660.g20563 Scf00091.g7994 Scf00207.g12591 Scf00336.g15731 Scf00380.g16621 Scf00530.g19066 Scf00211.g12710 Scf00026.g3416 Scf00419.g17361 Scf00371.g16456 Scf00928.g22778 Scf02223.g25723 Scf00061.g6241 Scf00011.g1797 Scf00438.g17673 Scf00186.g11837
Scf00329.g15597 Scf00305.g15126 Scf00260.g14017 Scf00102.g8558 ctg32263.g27844 Scf00032.g4010 Scf00055.g5836 Scf00387.g16767 Scf00112.g9065 Scf00825.g22047 Scf00010.g1703 Scf00071.g6832 Scf00213.g12756 Scf00019.g2709 Scf00568.g19561 Scf00873.g22405 Scf00071.g6843 ctg19202.g27318 Scf00211.g12678 Scf00040.g4662 ctg41906.g28124 Scf00027.g3509 Scf00617.g20121 Scf00118.g9368 Scf00262.g14079
ctg10527.g26637 Scf00127.g9775 Scf00041.g4759 Scf00094.g8151 Scf04515.g26480 Scf00913.g22678 Scf00002.g490 Scf00017.g2489 Scf00059.g6106 ctg11603.g26753 Scf00098.g8339 Scf00010.g1694 Scf00506.g18766 Scf00336.g15727 Scf00028.g3539 Scf00389.g16798 Scf00163.g11160 Scf02322.g25783 Scf00097.g8337 ctg23731.g27526 Scf00029.g3681 Scf00226.g13140 Scf01538.g25019 Scf00001.g342 Scf00026.g3397
ctg57873.g28423 Scf00105.g8712 Scf01080.g23621 Scf00013.g1974 Scf00823.g22030 Scf00037.g4438 Scf00026.g3386 Scf00246.g13699 Scf00188.g11916 Scf01048.g23454 Scf00027.g3503 Scf00060.g6168 Scf00134.g10065 Scf00089.g7873 Scf00058.g6033 Scf00030.g3756 Scf00003.g668 Scf00218.g12918 Scf00293.g14817 Scf00053.g5706 Scf00010.g1674 Scf00745.g21374 Scf00027.g3499 Scf00354.g16121 Scf00084.g7587
ctg15478.g27076 Scf00154.g10782 Scf00591.g19847 Scf01784.g25345 Scf00002.g485 Scf00469.g18194 Scf00057.g5968 Scf02353.g25798 Scf00648.g20437 Scf00227.g13165 Scf00102.g8555 Scf00067.g6635 Scf00175.g11550 Scf00002.g569 Scf00101.g8502 Scf00296.g14925 Scf00168.g11328 Scf00066.g6588 Scf00146.g10491 Scf00157.g10914 Scf01401.g24721 Scf00064.g6437 Scf00228.g13208 Scf00390.g16814 Scf00081.g7400
Scf02396.g25831 Scf00066.g6536 Scf00102.g8586 Scf00290.g14774 Scf00053.g5677 Scf00441.g17728 Scf00033.g4069 Scf00486.g18457 Scf00540.g19220 Scf00084.g7602 Scf00015.g2175 Scf00003.g716 Scf00110.g8961 Scf00161.g11070 Scf00085.g7635 Scf00080.g7350 Scf00093.g8105 Scf00006.g1164 Scf00107.g8800 Scf00609.g20054 Scf00029.g3640 Scf02872.g26048 Scf00005.g1032 Scf00398.g16970 Scf00004.g883
Scf00008.g1380 Scf00780.g21686 Scf00139.g10221 Scf00211.g12709 Scf00059.g6120 Scf00888.g22506 Scf00008.g1352 Scf00693.g20865 Scf00133.g10005 Scf00011.g1781 Scf00084.g7614 Scf00010.g1619 Scf00090.g7904 Scf01630.g25153 Scf00145.g10439 Scf00043.g4963 Scf00455.g17963 Scf02065.g25610 Scf01362.g24619 Scf00196.g12205 Scf00769.g21590 Scf00019.g2725 Scf00523.g18999 Scf00159.g11009 ctg30134.g27776
Scf00028.g3614 Scf00031.g3841 ctg15478.g27077 Scf00073.g6932 Scf00049.g5383 Scf00061.g6228 Scf00027.g3517 Scf00098.g8357 Scf00080.g7355 Scf01182.g24070 Scf00191.g12021 Scf00540.g19204 Scf00276.g14435 Scf00007.g1323 Scf00210.g12651 Scf00432.g17569 Scf00780.g21687 Scf00363.g16306 Scf00106.g8754 Scf00127.g9765 Scf00405.g17108 ctg10905.g26689 Scf01034.g23382 Scf00113.g9108 Scf00853.g22276
Scf00008.g1442 Scf00370.g16430 Scf00699.g20934 Scf03223.g26173 Scf01057.g23498 Scf00101.g8517 Scf01214.g24192 Scf00504.g18732 Scf00020.g2764 Scf03574.g26256 Scf00468.g18174 Scf01356.g24606 Scf00191.g12029 Scf00200.g12334 ctg19350.g27329 Scf00556.g19416 Scf00164.g11224 Scf00051.g5529 ctg13755.g26951 Scf00865.g22343 Scf00207.g12584 Scf00217.g12893 Scf00388.g16781 Scf00003.g597 Scf00629.g20249
Scf00047.g5267 Scf00021.g2884 Scf00181.g11708 Scf00035.g4257 Scf00055.g5824 Scf00536.g19157 Scf00036.g4325 Scf00001.g280 Scf00031.g3882 Scf01624.g25147 Scf00066.g6564 Scf00148.g10564 Scf00772.g21623 Scf01458.g24854 Scf00089.g7856 Scf00893.g22547 Scf00346.g15936 Scf00287.g14706 Scf02076.g25623 Scf00074.g7012 Scf00194.g12111 Scf00378.g16595 Scf00002.g472 Scf02918.g26060 Scf00020.g2793
Scf00172.g11471 Scf00480.g18332 Scf01973.g25537 Scf00354.g16122 Scf00295.g14894 Scf00022.g3001 Scf00062.g6325 Scf02091.g25636 Scf00059.g6085 Scf00011.g1764 Scf00453.g17927 Scf00063.g6387 ctg18691.g27287 Scf00375.g16524 Scf00024.g3242 Scf00745.g21364 Scf00157.g10923 Scf01137.g23887 Scf00651.g20473 Scf00187.g11888 Scf00198.g12259 ctg14187.g26986 Scf02099.g25643 Scf00458.g18025 Scf00540.g19216
Scf00102.g8556 Scf00124.g9653 Scf00428.g17486 Scf00012.g1901 Scf00174.g11530 Scf00239.g13531 Scf00252.g13835 ctg44375.g28176 Scf00007.g1263 Scf00392.g16841 Scf00059.g6105 Scf00586.g19786 Scf01222.g24221 Scf00461.g18070 Scf01205.g24157 Scf02345.g25793 Scf00125.g9686 Scf00031.g3932 Scf00006.g1176 ctg27244.g27669 ctg14808.g27028 Scf00164.g11213 Scf00457.g18005 Scf00161.g11109 Scf04640.g26517
Scf00872.g22391 Scf00313.g15260 Scf00142.g10354 Scf01591.g25096 Scf00425.g17437 Scf01063.g23541 Scf00057.g5963 Scf00095.g8212 Scf01568.g25072 Scf00461.g18071 Scf00508.g18783 Scf00160.g11053 Scf01954.g25525 Scf00139.g10240 Scf01472.g24889 Scf00218.g12942 Scf00183.g11755 Scf00051.g5539 Scf00223.g13059 Scf00037.g4400 Scf00880.g22451 Scf01365.g24630 Scf00209.g12632 Scf00031.g3850 Scf00034.g4123
Scf00149.g10598 Scf00036.g4306 Scf00003.g653 Scf00056.g5878 Scf01478.g24901 Scf00414.g17249 Scf00155.g10838 ctg14338.g26995 Scf00422.g17399 Scf00021.g2866 Scf00105.g8729 Scf01546.g25034 Scf00111.g8982 Scf00032.g4013 Scf00213.g12751 Scf00449.g17869 Scf00985.g23121 Scf00106.g8784 Scf00353.g16114 Scf00394.g16883 Scf02760.g26001 Scf01296.g24429 Scf00181.g11719 Scf00365.g16343 Scf00041.g4714
Scf00042.g4872 Scf00016.g2288 Scf00194.g12120 Scf00038.g4481 Scf00006.g1099 ctg43167.g28153 Scf00148.g10555 Scf00230.g13285 Scf00437.g17663 Scf00415.g17271 Scf00067.g6599 ctg13227.g26908 Scf03221.g26172 Scf00013.g1957 Scf00007.g1325 Scf00714.g21065 ctg50288.g28292 Scf00035.g4223 Scf00001.g15 Scf00013.g2032 Scf00156.g10869 Scf00055.g5834 ctg17559.g27198 Scf00297.g14944 Scf00340.g15807
Scf00495.g18609 Scf00003.g591 Scf00014.g2122 Scf00198.g12280 Scf00015.g2254 Scf00003.g662 ctg27312.g27670 Scf00468.g18175 Scf00092.g8038 ctg26414.g27643 Scf00009.g1504 Scf00621.g20159 Scf01260.g24334 Scf00284.g14633 Scf00923.g22749 Scf00036.g4287 Scf00197.g12224 Scf00457.g18012 Scf00101.g8545 Scf00138.g10184 Scf00133.g10036 Scf00031.g3937 Scf00041.g4776 Scf00025.g3250 Scf00192.g12054
Scf00082.g7456 Scf00025.g3311 Scf01722.g25277 Scf00001.g9 Scf00755.g21462 Scf00008.g1349 Scf00845.g22201 ctg25024.g27588 Scf00017.g2459 Scf00127.g9780 Scf00027.g3483 Scf00255.g13919 Scf00891.g22529 Scf02845.g26030 Scf00072.g6874 Scf00626.g20201 ctg17109.g27172 ctg19709.g27346 Scf00021.g2950 Scf00090.g7926 Scf01102.g23725 Scf00117.g9295 Scf00018.g2590 Scf00721.g21137 Scf01532.g25010
Scf00003.g690 Scf00059.g6084 Scf00014.g2134 ctg31237.g27814 Scf00706.g21002 Scf01352.g24594 Scf00017.g2400 Scf00010.g1595 ctg38091.g28028 Scf00098.g8354 Scf04344.g26433 Scf00512.g18854 Scf00583.g19757 Scf00039.g4556 Scf00349.g16004 Scf00171.g11438 Scf00193.g12078 Scf00313.g15246 Scf00888.g22507 Scf01140.g23903 Scf00124.g9658 Scf00078.g7245 Scf00293.g14834 Scf00030.g3806 Scf00191.g12024
Scf00026.g3415 Scf00230.g13282 Scf00104.g8651 Scf00107.g8807 Scf00053.g5690 ctg29347.g27747 Scf01396.g24703 Scf00022.g3042 Scf00345.g15921 Scf00049.g5423 Scf01041.g23419 Scf00112.g9041 Scf00218.g12951 Scf00639.g20344 Scf00574.g19648 ctg17216.g27178 Scf00006.g1136 Scf00041.g4784 ctg33497.g27889 Scf00121.g9489 Scf00016.g2327 Scf00518.g18933 Scf00094.g8178 Scf00694.g20881 Scf00199.g12292
Scf00029.g3703 Scf02351.g25796 Scf00891.g22526 Scf00178.g11633 Scf00764.g21540 Scf00006.g1090 Scf00010.g1707 Scf00001.g140 ctg11009.g26698 ctg15649.g27082 Scf00011.g1814 Scf00044.g5011 Scf00495.g18604 Scf01513.g24977 Scf00151.g10691 Scf00061.g6236 Scf00228.g13209 Scf01392.g24687 Scf01149.g23943 Scf00998.g23185 Scf00156.g10887 Scf00906.g22628 Scf00130.g9903 Scf00915.g22694 Scf00276.g14436
Scf00286.g14674 Scf00168.g11344 Scf00049.g5400 Scf00149.g10600 Scf00105.g8721 Scf00019.g2748 Scf00067.g6620 Scf00003.g682 Scf00349.g15996 Scf04366.g26441 Scf00907.g22640 Scf00187.g11875 Scf00037.g4413 Scf00435.g17634 Scf00804.g21902 Scf00100.g8450 Scf00003.g729 Scf00998.g23184 Scf00090.g7936 Scf00783.g21721 Scf00533.g19112 ctg49714.g28282 Scf00800.g21870 Scf00059.g6102 ctg37949.g28026
Scf00668.g20649 Scf00034.g4176 Scf00354.g16135 Scf01596.g25107 Scf00207.g12570 Scf00033.g4027 Scf00626.g20200 Scf00896.g22567 Scf00005.g976 Scf00049.g5413 Scf00552.g19360 Scf00467.g18159 Scf00020.g2802 Scf01118.g23797 Scf00024.g3213 Scf00004.g784 Scf00570.g19586 ctg27422.g27676 ctg56511.g28407 Scf00012.g1897 Scf00212.g12734 Scf01019.g23294 Scf00181.g11720 Scf00051.g5558 Scf00005.g986
Scf00412.g17227 Scf00094.g8157 Scf00134.g10097 Scf00040.g4672 Scf00045.g5077 Scf00010.g1673 ctg33011.g27870 Scf00018.g2578 Scf01242.g24283 Scf00584.g19768 Scf00967.g23015 Scf00074.g6971 Scf00453.g17933 Scf00475.g18281 Scf00341.g15852 Scf00079.g7278 ctg29832.g27768 Scf00004.g886 Scf00026.g3387 Scf00499.g18665 Scf00982.g23102 Scf00089.g7855 Scf00254.g13887 ctg16856.g27157 Scf00020.g2767
Scf01503.g24950 Scf00149.g10596 Scf00192.g12051 Scf00027.g3455 Scf00269.g14260 Scf02055.g25597 Scf00084.g7601 Scf00014.g2121 Scf00133.g10031 Scf00002.g481 Scf01414.g24752 Scf00293.g14833 Scf00262.g14076 Scf00013.g2012 Scf00601.g19961 Scf00031.g3866 Scf00214.g12816 Scf00110.g8929 Scf00509.g18798 Scf00570.g19583 Scf00072.g6871 Scf00408.g17167 Scf00036.g4295 Scf00094.g8170 Scf00231.g13311
Scf01185.g24080 Scf00078.g7243 Scf01921.g25485 Scf00464.g18112 Scf00203.g12441 Scf00725.g21180 Scf00591.g19852 Scf01409.g24740 Scf00006.g1114 Scf00303.g15074 Scf00198.g12267 ctg22693.g27485 Scf00004.g922 Scf01064.g23549 Scf00374.g16509 Scf00091.g7990 Scf01378.g24654 Scf00069.g6731 Scf00034.g4109 Scf00130.g9875 Scf00629.g20242 Scf00016.g2330 Scf00012.g1851 Scf01493.g24930 Scf00023.g3140
Scf00003.g688 Scf00155.g10830 Scf00724.g21164 Scf00204.g12466 ctg13491.g26931 Scf00651.g20474 Scf00089.g7882 ctg37411.g28015 Scf00078.g7242 Scf00346.g15946 Scf01502.g24949 Scf01746.g25304 Scf00039.g4612 Scf01422.g24778 Scf00002.g517 Scf00012.g1896 Scf00044.g4998 Scf00074.g7007 Scf00027.g3510 Scf00043.g4908 Scf00661.g20584 ctg13755.g26950 Scf00736.g21292 Scf00039.g4587 Scf00112.g9060
Scf00028.g3594 Scf00276.g14412 Scf00149.g10627 Scf00940.g22841 Scf00913.g22677 Scf00031.g3885 Scf00006.g1108 Scf00316.g15325 Scf00011.g1790 Scf00228.g13212 Scf00125.g9691 Scf00390.g16824 Scf00032.g3955 Scf00169.g11374 Scf00158.g10942 Scf00433.g17585 Scf00724.g21168 Scf03103.g26125 Scf01514.g24979 Scf00206.g12542 Scf00456.g17998 Scf00095.g8207 Scf00536.g19159 Scf00042.g4797 Scf00034.g4160
Scf00156.g10855 Scf00002.g476 Scf00002.g477 Scf01322.g24506 Scf00772.g21618 Scf00705.g20979 Scf00017.g2506 Scf00280.g14533 Scf00332.g15656 Scf00079.g7269 Scf00599.g19929 Scf00239.g13536 Scf00225.g13133 Scf00049.g5385 Scf01890.g25461 Scf00394.g16884 Scf00572.g19619 Scf00230.g13274 Scf01415.g24758 Scf02289.g25764 Scf00392.g16836 Scf00064.g6460 Scf00008.g1422 Scf00037.g4440 Scf00234.g13381
Scf00029.g3661 Scf00021.g2972 Scf00205.g12521 Scf00346.g15947 Scf00181.g11714 Scf00597.g19907 Scf00132.g10002 Scf00561.g19463 Scf00007.g1284 Scf02838.g26026 Scf00536.g19158 Scf00007.g1280 Scf02133.g25674 Scf00164.g11216 Scf00449.g17874 Scf00002.g574 Scf01596.g25103 Scf00003.g676 Scf00246.g13682 Scf00005.g1021 ctg18208.g27255 ctg12732.g26863 Scf00472.g18235 Scf00020.g2789 Scf01066.g23559
Scf00432.g17563 Scf00004.g796 Scf00125.g9689 Scf00083.g7560 Scf00081.g7440 Scf00257.g13966 Scf00226.g13150 Scf00038.g4469 Scf00860.g22310 Scf00589.g19828 Scf00087.g7758 Scf00087.g7775 Scf00460.g18056 Scf00061.g6283 Scf00277.g14467 Scf00038.g4525 Scf00389.g16785 Scf00432.g17581 Scf00001.g54 Scf00113.g9090 Scf01519.g24989 Scf00374.g16503 Scf00214.g12792 Scf00203.g12438 Scf00022.g3066
Scf00141.g10323 Scf04013.g26353 Scf00064.g6428 Scf00156.g10876 Scf00081.g7421 Scf00151.g10682 Scf00543.g19251 Scf00005.g1061 Scf00007.g1274 Scf00028.g3619 Scf00007.g1287 Scf00563.g19487 Scf00087.g7733 Scf00348.g15977 Scf00086.g7728 Scf00637.g20322 Scf00049.g5382 Scf00030.g3834 Scf00151.g10669 Scf01034.g23376 Scf00696.g20905 Scf00010.g1705 Scf00330.g15611 Scf00010.g1605 Scf00048.g5283
Scf00098.g8385 Scf00098.g8358 ctg30612.g27792 Scf04192.g26392 Scf00368.g16411 Scf00160.g11026 Scf00084.g7630 Scf01752.g25307 Scf00243.g13608 Scf00080.g7343 Scf00013.g2006 Scf03917.g26323 Scf00196.g12206 Scf00481.g18365 Scf00007.g1277 Scf00184.g11775 Scf00001.g69 Scf00574.g19645 Scf00540.g19223 Scf00161.g11088 Scf00039.g4574 Scf01262.g24343 Scf01154.g23973 Scf00838.g22133 Scf00318.g15371
Scf00011.g1813 Scf00469.g18184 Scf01365.g24633 Scf00061.g6227 Scf00066.g6586 Scf00280.g14529 Scf00242.g13593 Scf00168.g11345 Scf00387.g16754 Scf00520.g18962 Scf00012.g1925 Scf00010.g1665 Scf00214.g12817 Scf01034.g23380 Scf00043.g4892 Scf01720.g25274 ctg39657.g28076 Scf00019.g2726 ctg46440.g28214 Scf00013.g1949 Scf00818.g22011 Scf00098.g8369 Scf00393.g16876 Scf01002.g23198 Scf00002.g529
Scf00493.g18582 Scf00032.g3994 Scf00364.g16330 Scf00483.g18398 Scf00181.g11712 Scf00146.g10480 Scf00694.g20877 Scf01714.g25267 Scf00004.g830 Scf00520.g18968 Scf00016.g2342 Scf00066.g6547 Scf00009.g1514 Scf00067.g6613 Scf00045.g5090 Scf01915.g25481 Scf00062.g6323 Scf00960.g22981 ctg12766.g26865 Scf00041.g4715 Scf00425.g17449 Scf00089.g7872 Scf00090.g7938 Scf00920.g22733 Scf00021.g2949
Scf00004.g772 Scf00016.g2354 Scf01518.g24986 Scf00350.g16043 Scf00308.g15189 Scf00167.g11310 Scf00262.g14066 Scf00018.g2620 Scf03060.g26112 Scf00135.g10102 Scf01515.g24980 Scf00851.g22252 Scf00986.g23125 Scf00207.g12562 Scf00481.g18364 Scf00300.g15005 Scf00159.g10985 Scf00055.g5840 Scf00382.g16682 Scf00329.g15596 Scf00032.g3996 Scf00033.g4054 Scf00130.g9913 Scf00148.g10574 Scf00321.g15415
Scf01369.g24640 Scf00090.g7894 ctg61933.g28480 Scf00131.g9947 Scf00002.g577 Scf00789.g21781 Scf00661.g20576 Scf00378.g16598 Scf00109.g8898 Scf00004.g897 Scf00791.g21797 Scf00081.g7428 ctg31661.g27822 Scf00041.g4785 Scf00016.g2319 Scf01661.g25194 Scf00907.g22639 Scf00724.g21172 Scf00214.g12804 Scf00415.g17268 Scf00444.g17788 Scf00011.g1785 Scf00011.g1803 Scf00358.g16214 Scf01148.g23934
Scf00175.g11551 Scf00082.g7462 Scf00031.g3927 Scf00250.g13771 Scf00062.g6305 Scf00028.g3599 Scf00001.g142 Scf00019.g2684 Scf01120.g23807 Scf00086.g7670 Scf00249.g13761 Scf00487.g18492 ctg34535.g27925 Scf01141.g23912 Scf00029.g3657 Scf00421.g17383 Scf00168.g11329 Scf00568.g19560 ctg10540.g26638 Scf00244.g13649 Scf00280.g14525 Scf00041.g4756 Scf00349.g16008 Scf00054.g5782 Scf00965.g23008
Scf00313.g15259 Scf00867.g22361 Scf00133.g10015 Scf01198.g24136 Scf00545.g19298 Scf00118.g9381 ctg27745.g27685 Scf00085.g7660 Scf00097.g8298 Scf00037.g4380 Scf00141.g10317 Scf00545.g19299 Scf00053.g5715 Scf00140.g10273 Scf00473.g18241 Scf00032.g3969 Scf00317.g15348 Scf00009.g1572 Scf03357.g26203 Scf01808.g25370 Scf00790.g21788 Scf01625.g25148 Scf00386.g16729 Scf00506.g18767 Scf00721.g21138
Scf01018.g23284 ctg34645.g27930 ctg56632.g28410 Scf00032.g3979 Scf00506.g18762 Scf00254.g13901 Scf01194.g24115 Scf00416.g17288 Scf00218.g12919 Scf00119.g9394 ctg18691.g27288 Scf00351.g16063 Scf00018.g2584 Scf00926.g22762 Scf00436.g17649 Scf00449.g17875 Scf00222.g13053 Scf01230.g24238 Scf00050.g5459 Scf00623.g20176 Scf00177.g11565 Scf00301.g15041 Scf00141.g10321 Scf00592.g19859 Scf01262.g24340
Scf00101.g8477 Scf01475.g24894 Scf00212.g12717 Scf01463.g24874 Scf00527.g19035 ctg52580.g28331 Scf00454.g17954 Scf00057.g5964 Scf02022.g25575 Scf00607.g20028 Scf00074.g6972 Scf00399.g16983 Scf00987.g23134 Scf00617.g20122 Scf00008.g1450 Scf00164.g11192 Scf00429.g17516 Scf00395.g16919 Scf00178.g11618 Scf00166.g11255 Scf00187.g11911 Scf00717.g21094 Scf00086.g7699 Scf00585.g19784 Scf00048.g5282
Scf00096.g8280 Scf01314.g24482 Scf00008.g1377 Scf00497.g18636 Scf00110.g8928 Scf00091.g7984 Scf00004.g827 Scf00076.g7091 Scf00155.g10816 Scf00448.g17853 Scf00078.g7218 Scf00005.g1005 Scf00012.g1929 Scf02531.g25904 Scf01778.g25341 Scf00061.g6231 Scf01162.g24008 Scf00371.g16451 Scf00167.g11280 Scf00350.g16044 Scf00297.g14938 Scf01837.g25411 Scf01490.g24919 Scf01620.g25142 Scf01513.g24976
Scf00430.g17532 Scf03780.g26292 Scf01908.g25479 Scf00208.g12616 Scf00052.g5628 Scf00004.g797 Scf00341.g15850 Scf00080.g7328 Scf00571.g19612 Scf00364.g16325 Scf00010.g1641 Scf00003.g735 Scf00149.g10608 Scf01347.g24579 Scf00193.g12094 Scf00162.g11131 Scf04111.g26368 Scf00015.g2174 ctg12167.g26809 Scf00042.g4853 Scf00110.g8965 Scf03009.g26086 Scf00397.g16952 Scf00006.g1109 Scf00007.g1330
Scf00276.g14434 Scf00017.g2505 Scf00107.g8825 Scf00354.g16119 ctg39117.g28055 Scf00192.g12046 Scf00072.g6865 Scf00164.g11190 Scf00442.g17755 Scf00118.g9365 Scf00494.g18596 Scf00168.g11317 Scf00498.g18648 Scf00028.g3528 Scf00013.g2042 Scf00660.g20559 Scf00464.g18099 Scf00235.g13425 Scf00500.g18678 Scf01347.g24580 Scf00056.g5936 Scf00030.g3769 Scf01596.g25106 Scf00452.g17906 Scf00016.g2370
Scf00618.g20130 Scf00266.g14185 Scf00723.g21150 Scf01327.g24524 Scf00252.g13836 Scf00122.g9531 Scf00850.g22248 Scf00004.g831 Scf00193.g12098 Scf01890.g25460 Scf00655.g20523 Scf00472.g18234 Scf00668.g20652 Scf00187.g11895 Scf00133.g10027 Scf00352.g16083 Scf01134.g23864 ctg41382.g28116 Scf00377.g16567 Scf00130.g9906 Scf00013.g2013 Scf00200.g12356 Scf00065.g6511 Scf00336.g15734 Scf00031.g3881
Scf01237.g24264 Scf00148.g10563 Scf00056.g5911 Scf00687.g20795 Scf00026.g3367 Scf00020.g2838 Scf00206.g12530 Scf00011.g1782 Scf00374.g16506 Scf01005.g23216 Scf02405.g25837 Scf00006.g1157 Scf00163.g11171 Scf00092.g8011 Scf00196.g12195 Scf00008.g1387 Scf00872.g22398 Scf00006.g1184 ctg54330.g28368 Scf00717.g21095 Scf00498.g18649 Scf00040.g4646 Scf00001.g29 Scf00093.g8093 Scf00004.g795
Scf00957.g22959 Scf00012.g1939 Scf00341.g15859 Scf01606.g25119 Scf01034.g23383 Scf00121.g9482 Scf00854.g22283 Scf00005.g1056 Scf00123.g9570 Scf00193.g12081 Scf00043.g4917 Scf03513.g26240 Scf00056.g5898 Scf01240.g24273 Scf00013.g2009 Scf00334.g15688 Scf00715.g21078 ctg20928.g27415 Scf00010.g1628 ctg10711.g26666 Scf00071.g6823 Scf00224.g13098 Scf00041.g4751 Scf00006.g1079 Scf00795.g21826
Scf00052.g5583 Scf00175.g11541 Scf00095.g8205 Scf00075.g7053 Scf00218.g12924 Scf00082.g7454 Scf00566.g19530 Scf00120.g9456 Scf00205.g12502 ctg25599.g27619 Scf00007.g1267 Scf00042.g4827 Scf00585.g19776 Scf00235.g13416 Scf00237.g13484 Scf00947.g22885 Scf00027.g3476 Scf00147.g10535 Scf00691.g20855 Scf00133.g10012 Scf00486.g18465 Scf01814.g25380 Scf02006.g25564 Scf00007.g1245 Scf00863.g22331
Scf00619.g20134 Scf00004.g880 Scf01261.g24336 Scf01864.g25431 Scf04397.g26455 Scf00027.g3461 Scf01807.g25368 Scf00168.g11346 Scf00033.g4055 Scf00923.g22747 Scf00406.g17111 Scf00057.g5958 Scf00127.g9764 Scf00017.g2433 Scf00048.g5305 Scf00262.g14093 Scf00191.g12030 Scf00124.g9623 Scf00164.g11207 Scf00850.g22251 Scf00661.g20577 Scf00927.g22771 Scf00040.g4650 Scf00005.g924 Scf00071.g6837
Scf00118.g9333 Scf00832.g22096 Scf00412.g17226 Scf00010.g1614 Scf00359.g16227 Scf00010.g1589 Scf00814.g21978 Scf00549.g19330 Scf01894.g25462 Scf00016.g2341 Scf00002.g458 Scf00028.g3564 Scf00322.g15448 Scf00001.g208 Scf00092.g8035 Scf00018.g2615 Scf00151.g10671 Scf00129.g9863 Scf02760.g26000 Scf00343.g15880 Scf00151.g10684 Scf00009.g1497 Scf01406.g24736 Scf00039.g4551 ctg18746.g27292
Scf00362.g16295 Scf00001.g168 Scf00723.g21160 Scf00559.g19450 Scf00081.g7401 Scf01088.g23662 Scf00002.g471 Scf00422.g17405 Scf00173.g11504 Scf00329.g15595 Scf00080.g7340 Scf00297.g14963 Scf00010.g1691 ctg17984.g27243 Scf00255.g13906 Scf00199.g12305 Scf01083.g23632 Scf00024.g3227 Scf00028.g3615 Scf00023.g3094 Scf00046.g5147 Scf00016.g2381 Scf00122.g9524 Scf00244.g13630 Scf00287.g14699
